Malonyl-CoA biosynthesis in Alicyclobacillus acidocaldarius subsp. acidocaldarius DSM 446

Class: Lipid metabolism. Proteins placed by automatic annotation (unreviewed entries).

Sub-pathway: malonyl-CoA from acetyl-CoA
Step 1 of 1: biotin carboxylase (EC 6.3.4.14). Genes: Aaci_1784 (C8WXH5)
  N(6)-biotinyl-L-lysyl-[protein] + hydrogencarbonate + ATP = N(6)-carboxybiotinyl-L-lysyl-[protein] + ADP + phosphate + H(+) [RHEA:13501]
Step 1 of 1: acetyl-CoA carboxytransferase (EC 2.1.3.15). Genes: accA (Aaci_2353, C8WRU9), accD (Aaci_2354, C8WRV0)
  N(6)-carboxybiotinyl-L-lysyl-[protein] + acetyl-CoA = N(6)-biotinyl-L-lysyl-[protein] + malonyl-CoA [RHEA:54728]
